Glycerol degradation via glycerol kinase pathway in Pseudomonas viridiflava ICMP 13104

Class: Polyol metabolism. Proteins placed by automatic annotation (unreviewed entries).

Sub-pathway: sn-glycerol 3-phosphate from glycerol
Step 1 of 1: glycerol kinase (EC 2.7.1.30). Genes: glpK (AO067_16320, A0A0W0HTY6)
  glycerol + ATP = sn-glycerol 3-phosphate + ADP + H(+) [RHEA:21644]
